L-proline degradation into L-glutamate in Sunxiuqinia dokdonensis

Class: Amino-acid degradation. Proteins placed by automatic annotation (unreviewed entries).

Sub-pathway: L-glutamate from L-proline
Step 1 of 2: proline dehydrogenase (EC 1.5.5.2). Genes: NC99_46580 (A0A0L8V249)
  L-proline + a quinone = (S)-1-pyrroline-5-carboxylate + a quinol + H(+) [RHEA:23784]
Step 2 of 2: L-glutamate gamma-semialdehyde dehydrogenase (EC 1.2.1.88). Genes: NC99_24310 (A0A0L8V8J3)
  L-glutamate 5-semialdehyde + NAD(+) + H2O = L-glutamate + NADH + 2 H(+) [RHEA:30235]
